# Other glycan degradation - Peribacillus sp. R9-11
KEGG pathway peri00511
Organism: Peribacillus sp. R9-11 (Prokaryotes > Bacteria > Bacilli > Peribacillus)
Projected from a reference pathway through KEGG orthologs, so not all of it need apply to this organism.
Class: Metabolism > Glycan biosynthesis and metabolism

Genes
- RE409_00890: alpha-mannosidase [K01191; EC 3.2.1.24]
- RE409_00910: alpha-mannosidase [K01191; EC 3.2.1.24]
